Organism: Marchantia polymorpha
Source: MapMan bin assignment (MapMan store resource 538)

Nucleoporin (1):
mapoly0073s0079

Nucleoporin (2):
mapoly0042s0082, mapoly2166s0001

Nucleoporin (1):
mapoly0006s0069

MapMan bin: Protein translocation > nucleus > nuclear pore complex (NPC) > nuclear basket
Identifier: 23.5.1.5
Parent bin: Protein translocation > nucleus > nuclear pore complex (NPC)
Child terms with annotated genes: Protein translocation > nucleus > nuclear pore complex (NPC) > nuclear basket > nucleoporin (NUP50) (1); Protein translocation > nucleus > nuclear pore complex (NPC) > nuclear basket > nucleoporin (NUA) (2); Protein translocation > nucleus > nuclear pore complex (NPC) > nuclear basket > nucleoporin (NUP1/NUP136) (1)
